Virion - Lassa virus and SFTS virus - Luidia clathrata (European starfish)
KEGG pathway arun03273
Organism: Luidia clathrata (European starfish) (Eukaryotes > Animals > other Deuterostomes > Echinoderms)
The steps and any description are KEGG's general ones. This genome's genes are matched to them by orthology.
Class: Genetic Information Processing > Information processing in viruses

Genes:
* 117298422: lysosome-associated membrane glycoprotein 1-like [K06528]
* 117304172: dystroglycan-like [K06265]
* 117292299: myosin-10-like isoform X1 [K10352]
* 117293727: protocadherin-11 X-linked-like [K16498]
